# Glycerolipid metabolism - Lucilia sericata (common green bottle fly)
KEGG pathway lsq00561
Organism: Lucilia sericata (common green bottle fly) (Eukaryotes > Animals > Insects > Diptera)
The steps and any description are KEGG's general ones. This genome's genes are matched to them by orthology.
Class: Metabolism > Lipid metabolism

[Triacylglycerol biosynthesis (module M00089, complete in this genome)]
1. sn-Glycerol 3-phosphate => 1-Acyl-sn-glycerol 3-phosphate. sn-Glycerol 3-phosphate + Acyl-CoA <=> 1-Acyl-sn-glycerol 3-phosphate + CoA (R00851, EC 2.3.1.15). Catalysed by glycerol-3-phosphate O-acyltransferase 1/2: mino (119606675); glycerol-3-phosphate O-acyltransferase 3/4: Gpat4 (119604251).
2. 1-Acyl-sn-glycerol 3-phosphate => Phosphatidate. Phosphatidate + CoA <=> 1-Acyl-sn-glycerol 3-phosphate + Acyl-CoA (R02241, EC 2.3.1.51). Catalysed by lysophosphatidate acyltransferase: Agpat1 (119608620); lysophosphatidic acid acyltransferase / lysophosphatidylinositol acyltransferase: 119609415.
3. Phosphatidate => 1,2-Diacyl-sn-glycerol. Phosphatidate + H2O <=> 1,2-Diacyl-sn-glycerol + Orthophosphate (R02239, EC 3.1.3.4). Catalysed by phospholipid phosphatase: 119602016, 119603047, 119609994, 119609995, 119609996, 119609997, 119614293, 119614440; phosphatidate phosphatase LPIN: Lpin (119609103); diacylglycerol diphosphate phosphatase / phosphatidate phosphatase: 119613693.
4. 1,2-Diacyl-sn-glycerol => Triacylglycerol. Triacylglycerol + CoA <=> 1,2-Diacyl-sn-glycerol + Acyl-CoA (R02251, EC 2.3.1.20). Catalysed by diacylglycerol O-acyltransferase 1: mdy (119610931).

[Further reactions]
- 1-Acylglycerol => Glycerol. 1-Acylglycerol + H2O <=> Glycerol + Fatty acid (R01351, EC 3.1.1.23). Catalysed by abhydrolase domain-containing protein 16A: 119604637.
- Glycerol => sn-Glycerol 3-phosphate. ATP + Glycerol <=> ADP + sn-Glycerol 3-phosphate (R00847, EC 2.7.1.30). Catalysed by glycerol kinase: 119600614, Gk2 (119602797), Gk1 (119612085), mri (119616175).
- 1-Acylglycerol => 1-Acyl-sn-glycerol 3-phosphate. ATP + 1-Acylglycerol <=> ADP + 1-Acyl-sn-glycerol 3-phosphate (R02757, EC 2.7.1.94). Catalysed by acylglycerol kinase: Mulk (119613878).
- 1-Acylglycerol => 1,2-Diacyl-sn-glycerol. Acyl-CoA + 1-Acylglycerol <=> CoA + 1,2-Diacyl-sn-glycerol (R03755, EC 2.3.1.22). Catalysed by 2-acylglycerol O-acyltransferase 2: 119612654; DGAT1/2-independent enzyme synthesizing storage lipids: 119607096.
- 1,2-Diacyl-sn-glycerol => Phosphatidate. ATP + 1,2-Diacyl-sn-glycerol <=> ADP + Phosphatidate (R02240, EC 2.7.1.107). Catalysed by diacylglycerol kinase (ATP): 119602334, 119609521, 119610087, 119614357.
- 1-Acylglycerol => 1,2-Diacyl-sn-glycerol. 2,3-Dehydroacyl-CoA + 1-Acylglycerol <=> CoA + 1,2-Diacyl-sn-glycerol (R03756, EC 2.3.1.22). Catalysed by 2-acylglycerol O-acyltransferase 2: 119612654; DGAT1/2-independent enzyme synthesizing storage lipids: 119607096.
- Glycerol <=> D-Glyceraldehyde. Glycerol + NAD+ <=> D-Glyceraldehyde + NADH + H+ (R01036, EC 1.1.1.21). Catalysed by aldehyde reductase: 119604868, 119609315, 119609318, 119609319, 119612997, 119612998.
- D-Glyceraldehyde <=> D-Glycerate. D-Glyceraldehyde + NAD+ + H2O <=> D-Glycerate + NADH + H+ (R01752, EC 1.2.1.3). Catalysed by aldehyde dehydrogenase (NAD+): Aldh (119605037), 119614507; aldehyde dehydrogenase family 7 member A1: Aldh7A1 (119613327).
- D-Glycerate => 2-Phospho-D-glycerate. D-Glycerate + ATP <=> 2-Phospho-D-glycerate + ADP (R08572, EC 2.7.1.165). Catalysed by glycerate 2-kinase: 119605807.
- Glycerol <=> D-Glyceraldehyde. Glycerol + NADP+ <=> D-Glyceraldehyde + NADPH + H+ (R01041, EC 1.1.1.2, 1.1.1.21). Catalysed by alcohol dehydrogenase (NADP+): 119605273; aldehyde reductase: 119604868, 119609315, 119609318, 119609319, 119612997, 119612998.

[Modules complete in this genome]
- Triacylglycerol biosynthesis (M00089)
